Amino acid metabolism

Organism: Triticum turgidum
Source: Plant Reactome R-TTU-2744343; GO: amino acid metabolic process (GO:0006520)

Inferred computationally, by protein orthology, from the curated rice pathway; names of forms and residue numbers follow that pathway's proteins.

Parent pathway: Metabolism and regulation
Child pathways:
- Citrulline-nitric oxide cycle
- Methionine salvage pathway
- S-adenosyl-L-methionine cycle
- S-methylmethionine cycle
- Amino acid biosynthesis
- Amino acid catabolism

Participating genes (sub-pathways included) (413): TRITD0Uv1G014430, TRITD0Uv1G024270, TRITD0Uv1G028590, TRITD0Uv1G032940, TRITD0Uv1G043110, TRITD0Uv1G076070, TRITD1Av1G003480, TRITD1Av1G021870, TRITD1Av1G024630, TRITD1Av1G042200, TRITD1Av1G123080, TRITD1Av1G128470, TRITD1Av1G134920, TRITD1Av1G135190, TRITD1Av1G135590, TRITD1Av1G138570, TRITD1Av1G139180, TRITD1Av1G158260, TRITD1Av1G160730, TRITD1Av1G169120, TRITD1Av1G174960, TRITD1Av1G202530, TRITD1Av1G204000, TRITD1Av1G206670, TRITD1Av1G215640, TRITD1Av1G219130, TRITD1Av1G222870, TRITD1Av1G225320, TRITD1Bv1G003160, TRITD1Bv1G015610, TRITD1Bv1G025330, TRITD1Bv1G032170, TRITD1Bv1G045390, TRITD1Bv1G046540, TRITD1Bv1G115650, TRITD1Bv1G123850, TRITD1Bv1G129010, TRITD1Bv1G129290, TRITD1Bv1G129540, TRITD1Bv1G132350, TRITD1Bv1G133060, TRITD1Bv1G144290, TRITD1Bv1G146310, TRITD1Bv1G154920, TRITD1Bv1G160830, TRITD1Bv1G198180, TRITD1Bv1G202380, TRITD1Bv1G202840, TRITD1Bv1G207110, TRITD1Bv1G217370, TRITD1Bv1G220260, TRITD1Bv1G223090, TRITD2Av1G008130, TRITD2Av1G009320, TRITD2Av1G018820, TRITD2Av1G019340, TRITD2Av1G021650, TRITD2Av1G021720, TRITD2Av1G036960, TRITD2Av1G051620, TRITD2Av1G054000, TRITD2Av1G136220, TRITD2Av1G178330, TRITD2Av1G200270, TRITD2Av1G200340, TRITD2Av1G205640, TRITD2Av1G214040, TRITD2Av1G226460, TRITD2Av1G234510, TRITD2Av1G235080, TRITD2Av1G240730, TRITD2Av1G244390, TRITD2Av1G244420, TRITD2Av1G246680, TRITD2Av1G259250, TRITD2Av1G261200, TRITD2Av1G263910, TRITD2Av1G267810, TRITD2Av1G269140, TRITD2Av1G270980, TRITD2Av1G274240, TRITD2Av1G274320, TRITD2Av1G274640, TRITD2Av1G278690, TRITD2Av1G283090, TRITD2Av1G285850, TRITD2Av1G287480, TRITD2Av1G289210, TRITD2Av1G294200, TRITD2Bv1G011270, TRITD2Bv1G012710, TRITD2Bv1G024910, TRITD2Bv1G025490, TRITD2Bv1G028690, TRITD2Bv1G028750, TRITD2Bv1G047890, TRITD2Bv1G060150, TRITD2Bv1G063310, TRITD2Bv1G065540, TRITD2Bv1G119070, TRITD2Bv1G146710, TRITD2Bv1G163530, TRITD2Bv1G163730, TRITD2Bv1G168690, TRITD2Bv1G176960, TRITD2Bv1G188590, TRITD2Bv1G196680, TRITD2Bv1G197090, TRITD2Bv1G201800, TRITD2Bv1G205050, TRITD2Bv1G205210, TRITD2Bv1G208440, TRITD2Bv1G221990, TRITD2Bv1G224020, TRITD2Bv1G224740, TRITD2Bv1G226620, TRITD2Bv1G231510, TRITD2Bv1G232570, TRITD2Bv1G234170, TRITD2Bv1G238060, TRITD2Bv1G238070, TRITD2Bv1G238580, TRITD2Bv1G243570, TRITD2Bv1G250150, TRITD2Bv1G253640, TRITD2Bv1G256380, TRITD2Bv1G258360, TRITD2Bv1G263560, TRITD3Av1G001240, TRITD3Av1G009750, TRITD3Av1G009910, TRITD3Av1G021340, TRITD3Av1G023690, TRITD3Av1G030990, TRITD3Av1G032750, TRITD3Av1G082910, TRITD3Av1G094480, TRITD3Av1G101900, TRITD3Av1G106790, TRITD3Av1G112220, TRITD3Av1G152140, TRITD3Av1G166060, TRITD3Av1G167940, TRITD3Av1G173390, TRITD3Av1G177110, TRITD3Av1G191890, TRITD3Av1G193520, TRITD3Av1G206320, TRITD3Av1G208620, TRITD3Av1G250160, TRITD3Av1G262760, TRITD3Av1G267250, TRITD3Bv1G005920, TRITD3Bv1G010680, TRITD3Bv1G027790, TRITD3Bv1G037240, TRITD3Bv1G040100, TRITD3Bv1G088730, TRITD3Bv1G094590, TRITD3Bv1G109120, TRITD3Bv1G109990, TRITD3Bv1G119300, TRITD3Bv1G134550, TRITD3Bv1G141690, TRITD3Bv1G146200, TRITD3Bv1G154130, TRITD3Bv1G157650, TRITD3Bv1G174500, TRITD3Bv1G175770, TRITD3Bv1G186880, TRITD3Bv1G188820, TRITD3Bv1G241980, TRITD3Bv1G257140, TRITD3Bv1G257630, TRITD3Bv1G261720, TRITD3Bv1G274810, TRITD4Av1G006170, TRITD4Av1G015680, TRITD4Av1G015940, TRITD4Av1G024100, TRITD4Av1G026820, TRITD4Av1G032800, TRITD4Av1G036340, TRITD4Av1G040170, TRITD4Av1G046470, TRITD4Av1G049880, TRITD4Av1G053880, TRITD4Av1G056200, TRITD4Av1G156820, TRITD4Av1G156850, TRITD4Av1G158050, TRITD4Av1G173980, TRITD4Av1G176130, TRITD4Av1G177160, TRITD4Av1G183040, TRITD4Av1G187630, TRITD4Av1G192430, TRITD4Av1G192600, TRITD4Av1G256200, TRITD4Av1G261980, TRITD4Bv1G003720, TRITD4Bv1G013920, TRITD4Bv1G014010, TRITD4Bv1G018890, TRITD4Bv1G022680, TRITD4Bv1G024020, TRITD4Bv1G026530, TRITD4Bv1G026970, TRITD4Bv1G027530, TRITD4Bv1G029580, TRITD4Bv1G040420, TRITD4Bv1G040430, TRITD4Bv1G041180, TRITD4Bv1G117580, TRITD4Bv1G119590, TRITD4Bv1G121730, TRITD4Bv1G124650, TRITD4Bv1G124740, TRITD4Bv1G130740, TRITD4Bv1G133910, TRITD4Bv1G137130, TRITD4Bv1G142950, TRITD4Bv1G146370, TRITD4Bv1G157030, TRITD4Bv1G157730, TRITD4Bv1G158490, TRITD4Bv1G167700, TRITD4Bv1G182260, TRITD4Bv1G186970, TRITD4Bv1G187000, TRITD4Bv1G189140, TRITD4Bv1G196480, TRITD4Bv1G196960, TRITD4Bv1G197190, TRITD4Bv1G199590, TRITD4Bv1G204790, TRITD5Av1G008570, TRITD5Av1G008650, TRITD5Av1G008790, TRITD5Av1G009800, TRITD5Av1G022810, TRITD5Av1G023170, TRITD5Av1G023470, TRITD5Av1G100200, TRITD5Av1G104410, TRITD5Av1G108260, TRITD5Av1G116540, TRITD5Av1G125990, TRITD5Av1G129910, TRITD5Av1G134400, TRITD5Av1G137630, TRITD5Av1G160040, TRITD5Av1G167140, TRITD5Av1G185810, TRITD5Av1G198990, TRITD5Av1G206690, TRITD5Av1G214990, TRITD5Av1G218340, TRITD5Av1G219640, TRITD5Av1G219650, TRITD5Av1G219660, TRITD5Av1G219720, TRITD5Av1G219730, TRITD5Av1G219760, TRITD5Av1G236140, TRITD5Av1G238040, TRITD5Av1G240690, TRITD5Av1G240720, TRITD5Av1G242090, TRITD5Av1G247030, TRITD5Av1G247570, TRITD5Av1G247730, TRITD5Av1G247940, TRITD5Av1G249970, TRITD5Av1G255990, TRITD5Bv1G006970, TRITD5Bv1G007980, TRITD5Bv1G023240, TRITD5Bv1G023800, TRITD5Bv1G026630, TRITD5Bv1G027100, TRITD5Bv1G066660, TRITD5Bv1G067050, TRITD5Bv1G084240, TRITD5Bv1G085790, TRITD5Bv1G090160, TRITD5Bv1G096420, TRITD5Bv1G104060, TRITD5Bv1G108730, TRITD5Bv1G113830, TRITD5Bv1G115600, TRITD5Bv1G127960, TRITD5Bv1G149590, TRITD5Bv1G158700, TRITD5Bv1G175480, TRITD5Bv1G190760, TRITD5Bv1G192590, TRITD5Bv1G202990, TRITD5Bv1G211520, TRITD5Bv1G215710, TRITD5Bv1G217360, TRITD5Bv1G217380, TRITD5Bv1G217390, TRITD5Bv1G217490, TRITD5Bv1G217500, TRITD5Bv1G235290, TRITD5Bv1G245940, TRITD6Av1G002160, TRITD6Av1G003080, TRITD6Av1G006880, TRITD6Av1G020430, TRITD6Av1G025150, TRITD6Av1G039730, TRITD6Av1G041680, TRITD6Av1G049270, TRITD6Av1G052860, TRITD6Av1G060920, TRITD6Av1G071460, TRITD6Av1G110200, TRITD6Av1G129900, TRITD6Av1G133330, TRITD6Av1G155600, TRITD6Av1G157680, TRITD6Av1G159690, TRITD6Av1G167430, TRITD6Av1G168180, TRITD6Av1G172010, TRITD6Av1G172310, TRITD6Av1G173050, TRITD6Av1G180980, TRITD6Av1G185570, TRITD6Av1G188200, TRITD6Av1G202770, TRITD6Av1G205600, TRITD6Av1G212170, TRITD6Av1G214200, TRITD6Av1G221580, TRITD6Bv1G003640, TRITD6Bv1G004640, TRITD6Bv1G010090, TRITD6Bv1G021150, TRITD6Bv1G030870, TRITD6Bv1G038600, TRITD6Bv1G052470, TRITD6Bv1G053910, TRITD6Bv1G061930, TRITD6Bv1G065060, TRITD6Bv1G069690, TRITD6Bv1G076100, TRITD6Bv1G104630, TRITD6Bv1G122650, TRITD6Bv1G127010, TRITD6Bv1G129790, TRITD6Bv1G141540, TRITD6Bv1G144270, TRITD6Bv1G145580, TRITD6Bv1G152890, TRITD6Bv1G153990, TRITD6Bv1G159380, TRITD6Bv1G159960, TRITD6Bv1G160710, TRITD6Bv1G170570, TRITD6Bv1G171570, TRITD6Bv1G174740, TRITD6Bv1G177460, TRITD6Bv1G197710, TRITD6Bv1G201220, TRITD6Bv1G202160, TRITD6Bv1G208060, TRITD6Bv1G212670, TRITD6Bv1G222290, TRITD6Bv1G223270, TRITD7Av1G000240, TRITD7Av1G006940, TRITD7Av1G010590, TRITD7Av1G041220, TRITD7Av1G042290, TRITD7Av1G057870, TRITD7Av1G059840, TRITD7Av1G088650, TRITD7Av1G097400, TRITD7Av1G102170, TRITD7Av1G117370, TRITD7Av1G120520, TRITD7Av1G163420, TRITD7Av1G177890, TRITD7Av1G178630, TRITD7Av1G183290, TRITD7Av1G189770, TRITD7Av1G211620, TRITD7Av1G246510, TRITD7Av1G247450, TRITD7Av1G248740, TRITD7Av1G252270, TRITD7Bv1G014850, TRITD7Bv1G016030, TRITD7Bv1G037430, TRITD7Bv1G055310, TRITD7Bv1G062770, TRITD7Bv1G071520, TRITD7Bv1G075430, TRITD7Bv1G086620, TRITD7Bv1G098890, TRITD7Bv1G120760, TRITD7Bv1G133970, TRITD7Bv1G137400, TRITD7Bv1G139520, TRITD7Bv1G139920, TRITD7Bv1G163280, TRITD7Bv1G194540, TRITD7Bv1G195370, TRITD7Bv1G197220, TRITD7Bv1G201740